Ribosome biogenesis in eukaryotes - Scheffersomyces stipitis
KEGG pathway pic03008
Organism: Scheffersomyces stipitis (Eukaryotes > Fungi > Ascomycetes > Pichiomycetes)
Projected from a reference pathway through KEGG orthologs, so not all of it need apply to this organism.
Class: Genetic Information Processing > Translation

Genes
  CKB1 (PICST_81982): casein kinase II, regulatory (beta) subunit [K03115]
  PICST_83851: predicted protein [K03115]
  CKA1 (PICST_69545): alpha subunit of casein kinase II [K03097; EC 2.7.11.1]
  CKA2 (PICST_86322): Casein kinase II, alpha subunit Cell cycle control, cell division, chromosome partitioning [K03097; EC 2.7.11.1]
  PICST_80614: nucleolar protein UTP22 [K14544]
  RRP7 (PICST_55810): Ribosomal RNA processing protein 7 [K14545]
  UTP5 (PICST_86955): U3 small nucleolar RNA-associated protein 5 [K14546]
  PICST_82388: predicted protein [K14547]
  PICST_69662: predicted protein [K14548]
  PICST_89153: predicted protein [K14549]
  PICST_85815: component of small subunit processosome [K14550]
  UTP9 (PICST_52144): part of small (ribosomal) subunit (SSU) processosome (contains U3 snoRNA) [K14551]
  NAN1 (PICST_51531): Nucleolar protin NAN1 (U3 small nucleolar RNA-associated protein 17) (U3 snoRNA-associated protein 17) [K14552]
  UTP13 (PICST_60468): U3 snoRNA associated protein [K14553]
  UTP21 (PICST_65683): U3 snoRNP protein [K14554]
  PICST_83827: predicted protein [K14555]
  DIP2 (PICST_30256): beta transducin [K14556]
  UTP6 (PICST_70712): U3 snoRNP protein [K14557]
  PICST_53071: periodic tryptophan protein [K14558]
  PICST_70098: predicted protein [K14559]
  PICST_37810: predicted protein [K14560]
  PICST_90419: predicted protein [K14561]
  NOP1 (PICST_80065): rRNA methyltransferase NOP1 [K14563; EC 2.1.1.-]
  SIK1 (PICST_68812): nucleolar protein involved in pre- rRNA processing [K14564]
  NOP58 (PICST_72477): part of small (ribosomal) subunit (SSU) processosome; U3 snoRNP protein [K14565]
  PICST_53138: small nucleolar ribonucleoprotein SNU13 [K12845]
  CBF5 (PICST_64832): nucleolar pseuduridine synthase and putative microtubule binding protein [K11131; EC 5.4.99.-]
  PICST_79967: ribosomal protein L7AE [K11129]
  GAR1 (PICST_75322): H/ACA small nucleolar RNP component GAR1 [K11128]
  NOP10 (PICST_49236): H/ACA ribonucleoprotein complex subunit 3 (Nucleolar protein family [K11130]
  PICST_60429: predicted protein [K14566]
  PICST_1171: predicted protein [K14567]
  PICST_30953: predicted protein [K03685; EC 3.1.26.3]
  PICST_55133: predicted protein [K14568; EC 2.1.1.260]
  PICST_83586: predicted protein [K14569]
  YNN2 (PICST_73970): Predicted P-loop ATPase fused to an acetyltransferase [K14521; EC 2.3.1.-]
  PICST_33152: predicted protein [K11108]
  POP1 (PICST_83026): nuclear RNase P and RNase MRP component [K01164; EC 3.1.26.5]
  POP3 (PICST_53125): RNase P and RNase MRP subunit [K14522; EC 3.1.26.5]
  POP4 (PICST_59359): rRNA and tRNA processing [K03538; EC 3.1.26.5]
  POP5 (PICST_83666): RNase P and RNase MRP subunit involved in RNA processing [K03537; EC 3.1.26.5]
  PICST_31207: predicted protein [K14526; EC 3.1.26.5]
  PICST_29148: predicted protein [K14528; EC 3.1.26.5]
  PICST_61322: predicted protein [K03539; EC 3.1.26.5]
  SNM1 (PICST_68335): SNM1-like protein [K14531]
  PICST_29128: predicted protein [K14532]
  PICST_5333: predicted protein [K14570; EC 3.1.-.-]
  PICST_61778: predicted protein [K14570; EC 3.1.-.-]
  PICST_57408: predicted protein [K13288; EC 3.1.-.-]
  PICST_75790: nucleolar G-protein [K06943]
  NOG2 (PICST_30716): nuclear/nucleolar GTP-binding protein 2 [K14537]
  PICST_28889: predicted protein [K14538]
  VCP1 (PICST_32083): AAA ATPase [K14571]
  PICST_71553: large protein with a conserved N-terminal domain, a central AAA ATPase domain composed of 6 tandem AAA protomers, and a C-terminal M-domain midas sequence motif-containing protein [K14572]
  NOP4 (PICST_90702): RNA recognition motif-containing protein [K14573]
  NOB1 (PICST_42470): Predicted RNA-binding protein Nob1p involved in 26S proteasome assembly [K11883]
  HRR25 (PICST_67511): casein kinase I [K14758; EC 2.7.11.1]
  PICST_84260: predicted protein [K07936]
  PICST_86741: chromosome region maintenance protein 1 [K14290]
  PICST_70663: 60S ribosomal export protein NMD3 [K07562]
  MEX67 (PICST_85667): nuclear mRNA export, poly(A)+RNA binding protein [K14284]
  PICST_36980: predicted protein [K14543]
  PICST_66051: predicted protein [K03264]
  PICST_28646: predicted protein [K14574]
  RIA1 (PICST_36549): Translation elongation factor 2/ribosome biogenesis protein RIA1 and related proteins [K14536; EC 3.6.5.-]
  PICST_77411: predicted protein [K14539; EC 3.6.1.-]
  AFG2 (PICST_90881): AAA+-type ATPase [K14575]
  FAP7 (PICST_39137): Predicted nucleotide kinase/nuclear protein involved oxidative stress response [K18532; EC 2.7.4.3]
  RIO1 (PICST_82126): protein serine kinase [K07178; EC 2.7.11.1]
  PICST_33379: predicted protein [K07179; EC 2.7.11.1]
  PICST_58059: 18S ribosomal RNA [K01986]
